Organism: Pseudochryseolinea flava. Proteins placed by automatic annotation (unreviewed entries).

Other members. Genes: DQQ10_04265 (A0A364YA70)

Pathway: purine nucleoside salvage (purine metabolism) in Pseudochryseolinea flava.
